Organism: Methanococcoides burtonii DSM 6242, genome GCF_000013725.1 (Euryarchaeota); 10 of 14 orthologous groups of one pathway present.

- ArlA, Archaellin (archaeal flagellin) ArlA/FlaB (COG1681): MBUR_RS00535 (WP_011498286.1, 259 aa), MBUR_RS01765 (WP_011498503.1, 190 aa), MBUR_RS01770 (WP_011498504.1, 186 aa)
- ArlJ, Archaellum membrane component ArlJ/FlaJ (COG1955): MBUR_RS01290 (WP_011498422.1, 306 aa), MBUR_RS01800 (WP_011498510.1, 539 aa), MBUR_RS02280 (WP_011498598.1, 716 aa), MBUR_RS08125 (WP_011499624.1, 551 aa), MBUR_RS12465 (WP_011500387.1, 647 aa), MBUR_RS14220 (WP_232221916.1, 396 aa)
- ArlH, Archaellum ATP-binding component ArlH/FlaH (COG2874): MBUR_RS01790 (WP_011498508.1, 238 aa), MBUR_RS08115 (WP_011499622.1, 231 aa)
- ArlD, Archaellum component ArlD/ArlE/FlaD/FlaE (COG3351): MBUR_RS06400 (WP_011499314.1, 706 aa), MBUR_RS08100 (WP_011499619.1, 428 aa)
- ArlC, Archaellum component ArlC/FlaC (COG3352): MBUR_RS08100 (WP_011499619.1, 428 aa)
- ArlF, Archaellum component ArlF, ArlF/FlaF/FlaG flagellin family (COG3353): MBUR_RS08105 (WP_011499620.1, 146 aa)
- ArlG, Archaellum component ArlG, ArlG/FlaF/FlaG flagellin family (COG3354): MBUR_RS01780 (WP_011498506.1, 157 aa), MBUR_RS08110 (WP_011499621.1, 167 aa)
- AbfR1, Transcriptional regulator of archaellar biosynthesis/biofilm formation AfbR (COG3355): MBUR_RS05860 (WP_011499212.1, 115 aa), MBUR_RS10840 (WP_011500111.1, 124 aa)
- ArnR, Transcriptional regulator of archaellar expression ArnR (COG4742): MBUR_RS04335 (WP_011498949.1, 260 aa), MBUR_RS04340 (WP_011498950.1, 261 aa), MBUR_RS05730 (WP_011499188.1, 270 aa), MBUR_RS07795 (WP_011499563.1, 79 aa), MBUR_RS08540 (WP_011499701.1, 253 aa), MBUR_RS08580 (WP_083754964.1, 250 aa), MBUR_RS09960 (WP_011499950.1, 261 aa), MBUR_RS11820 (WP_232221908.1, 258 aa)
- CheF, Archaeal chemotaxis protein CheF (COG2469): MBUR_RS01820 (WP_011498515.1, 266 aa)
Not found in this genome: ArlK (COG6082), ArlX (COG6090), EarA (COG3373), TbsP (COG6084)

Pathway or system: Archaella.
